Fatty acid biosynthesis in Apibacter muscae

Class: Lipid metabolism. Proteins placed by automatic annotation (unreviewed entries).

Member: 3-oxoacyl-[acyl-carrier-protein] reductase (EC 1.1.1.100). Genes: fabG (ETU09_06795, A0A563DCH9)
  a (3R)-hydroxyacyl-[ACP] + NADP(+) = a 3-oxoacyl-[ACP] + NADPH + H(+) [RHEA:17397]
Member: beta-ketoacyl-[acyl-carrier-protein] synthase I (EC 2.3.1.41); beta-ketoacyl-[acyl-carrier-protein] synthase II (EC 2.3.1.179). Genes: fabF (ETU09_00865, A0A563DK49)
  a fatty acyl-[ACP] + malonyl-[ACP] + H(+) = a 3-oxoacyl-[ACP] + holo-[ACP] + CO2 [RHEA:22836]
  (9Z)-hexadecenoyl-[ACP] + malonyl-[ACP] + H(+) = 3-oxo-(11Z)-octadecenoyl-[ACP] + holo-[ACP] + CO2 [RHEA:55040]
Other members. Genes: accB (ETU09_07225, A0A563DB38), acpP (ETU09_00870, A0A563DK25)
